Pathway: Peroxisome - Setaria italica (foxtail millet)
KEGG pathway sita04146
Organism: Setaria italica (foxtail millet) (Eukaryotes > Plants > Monocots > Grass family)
Projected from a reference pathway through KEGG orthologs, so not all of it need apply to this organism.
Class: Cellular Processes > Transport and catabolism

## Interactions and regulation (reference wiring, genes placed by orthology)
  Key: -> activation, -| inhibition, => induced expression, =| repressed expression, --- binding, -+- dissociation, ..> indirect effect, -/- lost interaction, ... state change.
  101768044 [PEX1] is linked to 101755486 [PEX6] (relation type not given)
  101753285 [PEX7] is linked to 101757751 [PEX5] (relation type not given)
  101757751 [PEX5] is linked to 101772652 [PEX14]/101780009 [PEX14] (relation type not given)
  101763578 [PEX13]/101772809 [PEX13] is linked to 101772652 [PEX14]/101780009 [PEX14] (relation type not given)

## Genes
  101770870: peroxisome biogenesis protein 16 isoform X1 [K13335]
  101773991: peroxisome biogenesis protein 3-1 [K13336]
  101759235: peroxisome biogenesis protein 19-1 isoform X1 [K13337]
  101768044: peroxisome biogenesis protein 1 [K13338; EC 3.6.4.-]
  101755486: peroxisome biogenesis protein 6 [K13339; EC 3.6.4.-]
  101753285: peroxisome biogenesis protein 7 [K13341]
  101757751: peroxisome biogenesis protein 5 isoform X1 [K13342]
  101772652: peroxisomal membrane protein PEX14 isoform X1 [K13343]
  101780009: peroxisomal membrane protein PEX14 isoform X1 [K13343]
  101763578: peroxisomal membrane protein 13 isoform X2 [K13344]
  101772809: peroxisomal membrane protein 13 [K13344]
  101781195: peroxisome biogenesis protein 12 [K13345]
  101755083: peroxisome biogenesis factor 10 [K13346; EC 2.3.2.27]
  101755488: stress-response A/B barrel domain-containing protein UP3 [K13346; EC 2.3.2.27]
  101771862: peroxisome biogenesis protein 2 isoform X1 [K06664; EC 2.3.2.27, 2.3.2.36]
  101781935: peroxisome biogenesis protein 2 [K06664; EC 2.3.2.27, 2.3.2.36]
  101785002: peroxisomal membrane protein PMP22 [K13347]
  101772204: peroxisomal membrane protein PMP22 [K13347]
  101759959: protein sym-1 [K13347]
  101764954: protein sym-1 [K13347]
  101776873: protein Mpv17 [K13348]
  101761250: protein Mpv17 [K13348]
  101762592: protein Mpv17 [K13348]
  101763087: PXMP2/4 family protein 3-like [K13348]
  101756875: uncharacterized protein LOC101756875 [K13348]
  101773666: LOW QUALITY PROTEIN: protein Mpv17 [K13348]
  111257428: uncharacterized protein LOC111257428 [K13348]
  101786980: peroxisomal nicotinamide adenine dinucleotide carrier [K13354]
  101778654: peroxisomal nicotinamide adenine dinucleotide carrier [K13354]
  101779082: LOW QUALITY PROTEIN: 2-hydroxyacyl-CoA lyase [K12261; EC 4.1.2.63]
  101769463: phytanoyl-CoA dioxygenase 1 [K00477; EC 1.14.11.18]
  101770133: phytanoyl-CoA dioxygenase 1 [K00477; EC 1.14.11.18]
  101773265: acyl-coenzyme A oxidase 4, peroxisomal [K00232; EC 1.3.3.6]
  101757959: peroxisomal acyl-coenzyme A oxidase 1 [K00232; EC 1.3.3.6]
  101761473: peroxisomal acyl-coenzyme A oxidase 1 [K00232; EC 1.3.3.6]
  101786184: acyl-coenzyme A oxidase 3, peroxisomal isoform X1 [K00232; EC 1.3.3.6]
  101774257: acyl-coenzyme A oxidase 4, peroxisomal [K00232; EC 1.3.3.6]
  101769443: acyl-coenzyme A oxidase 2, peroxisomal [K00232; EC 1.3.3.6]
  101773857: acyl-coenzyme A oxidase 4, peroxisomal [K00232; EC 1.3.3.6]
  101777905: 3-ketoacyl-CoA thiolase 2, peroxisomal [K07513; EC 2.3.1.16]
  101762691: 3-ketoacyl-CoA thiolase 2, peroxisomal [K07513; EC 2.3.1.16]
  101779665: peroxisomal 2,4-dienoyl-CoA reductase [K13237; EC 1.3.1.124]
  101780066: peroxisomal 2,4-dienoyl-CoA reductase [K13237; EC 1.3.1.124]
  101782993: delta(3,5)-Delta(2,4)-dienoyl-CoA isomerase, peroxisomal [K12663; EC 5.3.3.21]
  101785546: ABC transporter D family member 1 [K25819; EC 7.6.2.4]
  101753765: ABC transporter D family member 1 [K25819; EC 7.6.2.4]
  101763750: long chain acyl-CoA synthetase 2 [K01897; EC 6.2.1.3]
  101758749: long chain acyl-CoA synthetase 1 [K01897; EC 6.2.1.3]
  101773679: long chain acyl-CoA synthetase 4 isoform X2 [K01897; EC 6.2.1.3]
  101784059: long chain acyl-CoA synthetase 4 [K01897; EC 6.2.1.3]
  101765538: long chain acyl-CoA synthetase 4 [K01897; EC 6.2.1.3]
  101757813: probable acyl-activating enzyme 16, chloroplastic [K01897; EC 6.2.1.3]
  101771306: long chain acyl-CoA synthetase 6, peroxisomal [K01897; EC 6.2.1.3]
  101772503: long chain acyl-CoA synthetase 6, peroxisomal [K01897; EC 6.2.1.3]
  101765348: long chain acyl-CoA synthetase 9, chloroplastic [K01897; EC 6.2.1.3]
  101761049: long chain acyl-CoA synthetase 9, chloroplastic [K01897; EC 6.2.1.3]
  101764661: long chain acyl-CoA synthetase 8 [K01897; EC 6.2.1.3]
  101783625: nudix hydrolase 19, chloroplastic [K03426; EC 3.6.1.22]
  101783296: malonyl-CoA decarboxylase, mitochondrial isoform X1 [K01578; EC 4.1.1.9]
  101774781: fatty acyl-CoA reductase 1 [K13356; EC 1.2.1.84]
  101757496: fatty acyl-CoA reductase 1 [K13356; EC 1.2.1.84]
  101770622: alcohol-forming fatty acyl-CoA reductase [K13356; EC 1.2.1.84]
  101759104: fatty acyl-CoA reductase 1 [K13356; EC 1.2.1.84]
  101774378: fatty acyl-CoA reductase 1 [K13356; EC 1.2.1.84]
  101775451: fatty acyl-CoA reductase 3 [K13356; EC 1.2.1.84]
  101779750: fatty acyl-CoA reductase 2 [K13356; EC 1.2.1.84]
  101761048: fatty acyl-CoA reductase 3 [K13356; EC 1.2.1.84]
  101767661: fatty acyl-CoA reductase 1 [K13356; EC 1.2.1.84]
  101779972: mevalonate kinase [K00869; EC 2.7.1.36]
  101761036: mevalonate kinase-like [K00869; EC 2.7.1.36]
  101766283: serine--glyoxylate aminotransferase [K00830; EC 2.6.1.44, 2.6.1.45, 2.6.1.51]
  101783737: isocitrate dehydrogenase [NADP] [K00031; EC 1.1.1.42]
  101772045: cytosolic isocitrate dehydrogenase [NADP] [K00031; EC 1.1.1.42]
  101764125: isocitrate dehydrogenase [NADP] [K00031; EC 1.1.1.42]
  101754401: probable sarcosine oxidase [K00306; EC 1.5.3.1, 1.5.3.7]
  101775690: probable sarcosine oxidase [K00306; EC 1.5.3.1, 1.5.3.7]
  101776497: probable sarcosine oxidase [K00306; EC 1.5.3.1, 1.5.3.7]
  105914354: LOW QUALITY PROTEIN: probable sarcosine oxidase [K00306; EC 1.5.3.1, 1.5.3.7]
  101758535: hydroxymethylglutaryl-CoA lyase, mitochondrial [K01640; EC 4.1.3.4]
  101766688: hydroxymethylglutaryl-CoA lyase, mitochondrial [K01640; EC 4.1.3.4]
  101784228: hydroxymethylglutaryl-CoA lyase, mitochondrial [K01640; EC 4.1.3.4]
  101779672: hydroxymethylglutaryl-CoA lyase, mitochondrial [K01640; EC 4.1.3.4]
  101770392: hydroxymethylglutaryl-CoA lyase, mitochondrial [K01640; EC 4.1.3.4]
  101765752: peroxisomal (S)-2-hydroxy-acid oxidase GLO4 isoform X1 [K11517; EC 1.1.3.15]
  101764932: peroxisomal (S)-2-hydroxy-acid oxidase GLO5 [K11517; EC 1.1.3.15]
  101764130: peroxisomal (S)-2-hydroxy-acid oxidase GLO4 [K11517; EC 1.1.3.15]
  101773478: peroxisomal (S)-2-hydroxy-acid oxidase GLO1 [K11517; EC 1.1.3.15]
  101770781: peroxisomal (S)-2-hydroxy-acid oxidase GLO3 [K11517; EC 1.1.3.15]
  101771416: peroxisomal (S)-2-hydroxy-acid oxidase GLO2 isoform X1 [K11517; EC 1.1.3.15]
  101775718: catalase isozyme 3 [K03781; EC 1.11.1.6]
  101780682: catalase isozyme 1 [K03781; EC 1.11.1.6]
  101779870: catalase-1 [K03781; EC 1.11.1.6]
  101783048: superoxide dismutase [Cu-Zn] 2 [K04565; EC 1.15.1.1]
  101763792: superoxide dismutase [Cu-Zn] 2 [K04565; EC 1.15.1.1]
  101754996: superoxide dismutase [Cu-Zn] 4A [K04565; EC 1.15.1.1]
  101753722: superoxide dismutase [Cu-Zn], chloroplastic [K04565; EC 1.15.1.1]
  101756329: superoxide dismutase [Mn] 3.1, mitochondrial [K04564; EC 1.15.1.1]
  101775787: superoxide dismutase [Fe] 1, chloroplastic [K04564; EC 1.15.1.1]
  101761873: LOW QUALITY PROTEIN: superoxide dismutase [Fe] 1, chloroplastic-like [K04564; EC 1.15.1.1]
  101756207: superoxide dismutase [Fe] 2, chloroplastic [K04564; EC 1.15.1.1]
  101785503: xanthine dehydrogenase [K00106; EC 1.17.1.4, 1.17.3.2]
  101760373: tropinone reductase-like 3 [K11147; EC 1.1.-.-]
